Chromatin organisation > nucleosome remodeling > ALC1 chromatin remodeling complex
Fragaria vesca, MapMan bin assignment (PLAZA 5.0)

Identifier: 12.4.5
Parent bin: Chromatin organisation > nucleosome remodeling
Child terms with annotated genes: Chromatin organisation > nucleosome remodeling > ALC1 chromatin remodeling complex > ATPase component ALC1 (1)

Chromatin organisation > nucleosome remodeling > ALC1 chromatin remodeling complex > ATPase component ALC1 (1):
- FvH4_7g09450
